# Alanine, aspartate and glutamate metabolism - Anaerococcus vaginalis
KEGG pathway avg00250
Organism: Anaerococcus vaginalis (Prokaryotes > Bacteria > other Bacillota > Anaerococcus)
The steps and any description are KEGG's general ones. This genome's genes are matched to them by orthology.
Class: Metabolism > Amino acid metabolism

Reactions
* L-Glutamate <=> Ammonia + 2-Oxoglutarate. L-Glutamate + NAD+ + H2O <=> 2-Oxoglutarate + Ammonia + NADH + H+ (R00243, EC 1.4.1.2). Catalysed by glutamate dehydrogenase: I6H45_07390.
* L-Glutamate <=> Ammonia + 2-Oxoglutarate. L-Glutamate + NADP+ + H2O <=> 2-Oxoglutarate + Ammonia + NADPH + H+ (R00248, EC 1.4.1.13). Catalysed by glutamate synthase (NADPH) small chain: gltA (I6H45_02545).
* L-Glutamine + 2-Oxoglutarate => L-Glutamate. 2 L-Glutamate + NADP+ <=> L-Glutamine + 2-Oxoglutarate + NADPH + H+ (R00114, EC 1.4.1.13). Catalysed by glutamate synthase (NADPH) small chain: gltA.
* L-Glutamate => L-Glutamine. ATP + L-Glutamate + Ammonia <=> ADP + Orthophosphate + L-Glutamine (R00253, EC 6.3.1.2). Catalysed by glutamine synthetase: I6H45_07380.
* L-Glutamine => Ammonia + L-Glutamate. L-Glutamine + H2O <=> L-Glutamate + Ammonia (R00256, EC 3.5.1.2). Catalysed by glutaminase: glsA (I6H45_07375).
* L-Glutamine => D-Glucosamine 6-phosphate. L-Glutamine + D-Fructose 6-phosphate <=> L-Glutamate + D-Glucosamine 6-phosphate (R00768, EC 2.6.1.16). Catalysed by glutamine---fructose-6-phosphate transaminase (isomerizing): glmS (I6H45_01135).
* L-Glutamine => 5-Phosphoribosylamine. 5-Phosphoribosylamine + Diphosphate + L-Glutamate <=> L-Glutamine + 5-Phospho-alpha-D-ribose 1-diphosphate + H2O (R01072, EC 2.4.2.14). Catalysed by amidophosphoribosyltransferase: I6H45_02435.
* Pyruvate => L-Alanine. L-Alanine + NAD+ + H2O <=> Pyruvate + Ammonia + NADH + H+ (R00396, EC 1.4.1.1). Catalysed by alanine dehydrogenase: ald (I6H45_06995).
* L-Aspartate => L-Asparagine. ATP + L-Aspartate + Ammonia <=> AMP + Diphosphate + L-Asparagine (R00483, EC 6.3.1.1). Catalysed by aspartate--ammonia ligase: I6H45_02325.
* L-Aspartate => Fumarate. L-Aspartate <=> Fumarate + Ammonia (R00490, EC 4.3.1.1). Catalysed by aspartate ammonia-lyase: I6H45_06870.
* L-Aspartate <=> D-Aspartate (R00491, EC 5.1.1.13). Catalysed by aspartate racemase: I6H45_06860.
* L-Aspartate => N-Carbamoyl-L-aspartate. Carbamoyl phosphate + L-Aspartate <=> Orthophosphate + N-Carbamoyl-L-aspartate (R01397, EC 2.1.3.2). Catalysed by aspartate carbamoyltransferase catalytic subunit: pyrB (I6H45_05115); aspartate carbamoyltransferase regulatory subunit: I6H45_05110.
